Organism: Eragrostis curvula
Source: MapMan bin assignment (PLAZA 5.0)

Genes assigned to this bin (2):
- EJB05_46745
- EJB05_56224

MapMan bin: Protein biosynthesis > mRNA quality control > NMD Nonsense-Mediated Decay > SMG1C protein kinase complex > component SMG9
Identifier: 17.3.2.2.3
Parent bin: Protein biosynthesis > mRNA quality control > NMD Nonsense-Mediated Decay > SMG1C protein kinase complex
